# mRNA surveillance pathway - Peromyscus leucopus (white-footed mouse)
KEGG pathway pleu03015
Organism: Peromyscus leucopus (white-footed mouse) (Eukaryotes > Animals > Mammals > Rodents)
The steps and any description are KEGG's general ones. This genome's genes are matched to them by orthology.
Class: Genetic Information Processing > Translation

## Interactions and regulation (reference wiring, genes placed by orthology)
Ncbp1 binds Ncbp2 and Upf1.
Nudt21 binds Cpsf6/Cpsf7.
Clp1/114689709 [CLP1] binds Pcf11/114689344 [PCF11].
The complex of Fip1l1 + Cpsf3 + Cpsf2 + Cpsf1 + Cpsf4l/Cpsf4 binds the complex of Wdr33 + Wdr82 + Ppp1ca group (Ppp1ca, Ppp1cb, Ppp1cc, 114683953 [PPP1C]) + Ssu72.
Nxf1 group (Nxf1, Nxf3, 114683862 [NXF], 114683863 [NXF], 114685845 [NXF]) binds Nxt2/Nxt1.
Sympk binds the complex of Cstf2/Cstf2t + Cstf3.
Msi1/Dazap1/Msi2 binds Pabpc4 group (Pabpc4, Pabpc5, Pabpc1l, Pabpc1, Pabpc4l, 114684896 [PABPC], 114688911 [PABPC], 114688912 [PABPC], 114691399 [PABPC]).
Etf1/114709271 [ETF1] binds the complex of Upf1 + Upf2 + Upf3a/Upf3b.
The complex of Upf1 + Upf2 + Upf3a/Upf3b binds Gspt1/Gspt2/114686254 [ERF3].
Gspt1/Gspt2/114686254 [ERF3] binds Pabpc4 group.
Smg1 binds Ppp2ca group (Ppp2ca, Ppp2cb, Ppp2r1a, Ppp2r1b, Ppp2r2d, Ppp2r2b, Ppp2r2c, Ppp2r2a, Ppp2r3c, Ppp2r3a, Ppp2r5b, Ppp2r5e, Ppp2r5a, Ppp2r5c, Ppp2r5d, 114689064 [PPP2R3]).
Smg1 activates Upf1 by phosphorylation and binding.
Ppp2ca group binds Smg5 and Smg6.
Smg5 binds Upf1.
Smg6 binds Upf1.

## Genes
Rnmt (114690167): mRNA (guanine-N7-)-methyltransferase [K00565; EC 2.1.1.56]
Etf1 (114705108): peptide chain release factor subunit 1 [K03265]
114709271: peptide chain release factor subunit 1 [K03265]
114686254: peptide chain release factor subunit 3 [K03267]
Gspt1 (114695550): peptide chain release factor subunit 3 [K03267]
Gspt2 (114701554): peptide chain release factor subunit 3 [K03267]
Ppp2r1a (114686858): serine/threonine-protein phosphatase 2A 65 kDa regulatory subunit A alpha isoform [K03456]
Ppp2r1b (114690258): serine/threonine-protein phosphatase 2A 65 kDa regulatory subunit A beta isoform isoform X2 [K03456]
Ppp2r2d (114693042): serine/threonine-protein phosphatase 2A 55 kDa regulatory subunit B delta isoform isoform X1 [K04354]
Ppp2r2b (114701602): serine/threonine-protein phosphatase 2A 55 kDa regulatory subunit B beta isoform isoform X3 [K04354]
Ppp2r2c (114702071): protein phosphatase 2, regulatory subunit B, gamma isoform X1 [K04354]
Ppp2r2a (114707321): serine/threonine-protein phosphatase 2A 55 kDa regulatory subunit B alpha isoform isoform X1 [K04354]
Ppp2ca (114683042): serine/threonine-protein phosphatase 2A catalytic subunit alpha isoform [K04382; EC 3.1.3.16]
Ppp2cb (114698498): serine/threonine-protein phosphatase 2A catalytic subunit beta isoform [K04382; EC 3.1.3.16]
Sympk (114682328): symplekin [K06100]
114683953: serine/threonine-protein phosphatase PP1 catalytic subunit [K06269; EC 3.1.3.16]
Ppp1ca (114685987): serine/threonine-protein phosphatase PP1-alpha catalytic subunit [K06269; EC 3.1.3.16]
Ppp1cb (114696284): serine/threonine-protein phosphatase PP1-beta catalytic subunit [K06269; EC 3.1.3.16]
Ppp1cc (114704570): serine/threonine-protein phosphatase PP1-gamma catalytic subunit isoform X1 [K06269; EC 3.1.3.16]
Pelo (114703754): protein pelota [K06965]
Smg1 (114692138): serine/threonine-protein kinase SMG1 [K08873; EC 2.7.11.1]
Smg6 (114691417): telomerase-binding protein EST1A isoform X2 [K11124; EC 3.1.-.-]
Smg5 (114692261): protein SMG5 [K11125]
114689064: serine/threonine-protein phosphatase 2A regulatory subunit B'' [K11583]
Ppp2r3c (114693374): serine/threonine-protein phosphatase 2A regulatory subunit B'' subunit gamma [K11583]
Ppp2r3a (114693540): serine/threonine-protein phosphatase 2A regulatory subunit B'' subunit alpha isoform X1 [K11583]
Ppp2r5b (114682088): serine/threonine-protein phosphatase 2A 56 kDa regulatory subunit beta isoform [K11584]
Ppp2r5e (114683665): serine/threonine-protein phosphatase 2A 56 kDa regulatory subunit epsilon isoform isoform X1 [K11584]
Ppp2r5a (114687192): LOW QUALITY PROTEIN: serine/threonine-protein phosphatase 2A 56 kDa regulatory subunit alpha isoform [K11584]
Ppp2r5c (114703087): serine/threonine-protein phosphatase 2A 56 kDa regulatory subunit gamma isoform isoform X1 [K11584]
Ppp2r5d (114705315): serine/threonine-protein phosphatase 2A 56 kDa regulatory subunit delta isoform isoform X1 [K11584]
Ddx39b (114705798): spliceosome RNA helicase DDX39B [K12812; EC 5.6.2.7]
Acin1 (114708752): apoptotic chromatin condensation inducer in the nucleus isoform X1 [K12875]
Rbm8a (114680924): RNA-binding protein 8A isoform X1 [K12876]
114689693: RNA-binding protein 8A [K12876]
Magohb (114685868): protein mago nashi homolog 2 isoform X1 [K12877]
Magoh (114706177): protein mago nashi homolog [K12877]
Alyref (114680626): THO complex subunit 4 [K12881]
Ncbp1 (114702359): nuclear cap-binding protein subunit 1 isoform X1 [K12882]
Ncbp2 (114710027): nuclear cap-binding protein subunit 2 [K12883]
Eif4a3 (114687819): eukaryotic initiation factor 4A-III [K13025; EC 5.6.2.7]
Fus (114704401): RNA-binding protein FUS isoform X1 [K13098]
Pnn (114704053): pinin [K13114]
Pabpc4 (114681156): polyadenylate-binding protein [K13126]
114684896: polyadenylate-binding protein [K13126]
Pabpc5 (114685762): polyadenylate-binding protein [K13126]
114688911: polyadenylate-binding protein [K13126]
114688912: polyadenylate-binding protein [K13126]
114691399: polyadenylate-binding protein [K13126]
Pabpc1l (114692607): polyadenylate-binding protein [K13126]
Pabpc1 (114703642): polyadenylate-binding protein [K13126]
Pabpc4l (114705290): polyadenylate-binding protein [K13126]
Srrm1 (114697243): serine/arginine repetitive matrix protein 1 [K13171]
114681721: mRNA-capping enzyme [K13917; EC 2.7.7.50, 3.6.1.74]
Rngtt (114695435): mRNA-capping enzyme [K13917; EC 2.7.7.50, 3.6.1.74]
Nxf1 (114683645): nuclear RNA export factor 1 [K14284]
Nxf3 (114683859): LOW QUALITY PROTEIN: nuclear RNA export factor 3 [K14284]
114683862: nuclear RNA export factor [K14284]
114683863: nuclear RNA export factor [K14284]
114685845: nuclear RNA export factor [K14284]
Nxt2 (114698297): NTF2-related export protein 2 isoform X1 [K14285]
Nxt1 (114701692): NTF2-related export protein 1 [K14285]
Pym1 (114681762): partner of Y14 and mago [K14294]
Casc3 (114707010): protein CASC3 [K14323]
Sap18 (114693849): histone deacetylase complex subunit SAP18 [K14324]
Rnps1 (114680756): RNA-binding protein with serine-rich domain 1 [K14325]
Upf1 (114682851): regulator of nonsense transcripts 1 [K14326; EC 5.6.2.5, 5.6.2.3]
Upf2 (114708415): regulator of nonsense transcripts 2 [K14327]
Upf3a (114701231): regulator of nonsense transcripts 3 [K14328]
Upf3b (114705428): regulator of nonsense transcripts 3 [K14328]
Papolg (114697957): poly(A) polymerase [K14376; EC 2.7.7.19]
Papola (114701895): poly(A) polymerase [K14376; EC 2.7.7.19]
Papolb (114705497): poly(A) polymerase [K14376; EC 2.7.7.19]
Pabpn1l (114700981): polyadenylate-binding protein 2 [K14396]
114708673: polyadenylate-binding protein 2 [K14396]
Nudt21 (114694515): cleavage and polyadenylation specificity factor subunit 5 [K14397]
Cpsf6 (114693316): cleavage and polyadenylation specificity factor subunit 6/7 [K14398]
Cpsf7 (114703425): cleavage and polyadenylation specificity factor subunit 6/7 [K14398]
114689709: polyribonucleotide 5'-hydroxyl-kinase [K14399; EC 2.7.1.78]
Clp1 (114710117): polyribonucleotide 5'-hydroxyl-kinase [K14399; EC 2.7.1.78]
114689344: pre-mRNA cleavage complex 2 protein Pcf11 [K14400]
Pcf11 (114695940): pre-mRNA cleavage complex 2 protein Pcf11 [K14400]
Cpsf1 (114694183): cleavage and polyadenylation specificity factor subunit 1 [K14401]
Cpsf2 (114706040): cleavage and polyadenylation specificity factor subunit 2 [K14402]
Cpsf3 (114698859): cleavage and polyadenylation specificity factor subunit 3 [K14403; EC 3.1.27.-]
Cpsf4l (114690482): cleavage and polyadenylation specificity factor subunit 4 [K14404]
Cpsf4 (114707565): cleavage and polyadenylation specificity factor subunit 4 [K14404]
Fip1l1 (114684180): pre-mRNA 3'-end-processing factor FIP1 [K14405]
Cstf2 (114697005): cleavage stimulation factor subunit 2 [K14407]
Cstf2t (114710745): cleavage stimulation factor subunit 2 [K14407]
Cstf3 (114698991): cleavage stimulation factor subunit 3 [K14408]
Msi1 (114681326): RNA-binding protein Musashi [K14411]
Dazap1 (114684085): RNA-binding protein Musashi [K14411]
Msi2 (114699250): RNA-binding protein Musashi [K14411]
Wdr82 (114693503): COMPASS component SWD2 [K14962]
Wdr33 (114691648): polyadenylation factor subunit 2 [K15542]
Ssu72 (114708244): RNA polymerase II subunit A C-terminal domain phosphatase SSU72 [K15544; EC 3.1.3.16]
114708056: ATP-dependent RNA helicase DDX19/DBP5 [K18655; EC 5.6.2.7]
Ddx19a (114708058): ATP-dependent RNA helicase DDX19/DBP5 [K18655; EC 5.6.2.7]
Gle1 (114702751): nucleoporin GLE1 [K18723]
114708421: nucleoporin GLE1 [K18723]
Tardbp (114709640): TAR DNA-binding protein 43 [K23600]
